Organism: Litorivicinus lipolyticus. Proteins placed by automatic annotation (unreviewed entries).

Sub-pathway: 2-amino-4-hydroxy-6-hydroxymethyl-7,8-dihydropteridine diphosphate from 7,8-dihydroneopterin triphosphate
Step 3 of 4: dihydroneopterin aldolase (EC 4.1.2.25). Genes: folB (GH975_11285, A0A5Q2QD98)
  7,8-dihydroneopterin = 6-hydroxymethyl-7,8-dihydropterin + glycolaldehyde [RHEA:10540]

Sub-pathway: 7,8-dihydrofolate from 2-amino-4-hydroxy-6-hydroxymethyl-7,8-dihydropteridine diphosphate and 4-aminobenzoate
Step 2 of 2: tetrahydrofolate synthase (EC 6.3.2.17); dihydrofolate synthase (EC 6.3.2.12). Genes: GH975_03815 (A0A5Q2QBU5)
  (6S)-5,6,7,8-tetrahydrofolyl-(gamma-L-Glu)(n) + L-glutamate + ATP = (6S)-5,6,7,8-tetrahydrofolyl-(gamma-L-Glu)(n+1) + ADP + phosphate + H(+) [RHEA:10580]
  7,8-dihydropteroate + L-glutamate + ATP = 7,8-dihydrofolate + ADP + phosphate + H(+) [RHEA:23584]
  (6R)-5,10-methylenetetrahydrofolyl-(gamma-L-Glu)(n) + L-glutamate + ATP = (6R)-5,10-methylenetetrahydrofolyl-(gamma-L-Glu)(n+1) + ADP + phosphate + H(+) [RHEA:51912]
  10-formyltetrahydrofolyl-(gamma-L-Glu)(n) + L-glutamate + ATP = 10-formyltetrahydrofolyl-(gamma-L-Glu)(n+1) + ADP + phosphate + H(+) [RHEA:51904]

Sub-pathway: 5,6,7,8-tetrahydrofolate from 7,8-dihydrofolate
Step 1 of 1: dihydrofolate reductase (EC 1.5.1.3). Genes: GH975_00445 (A0A5Q2Q8H9)
  (6S)-5,6,7,8-tetrahydrofolate + NADP(+) = 7,8-dihydrofolate + NADPH + H(+) [RHEA:15009]

Not placed at a step:
Other members. Genes: GH975_03870 (A0A5Q2Q9B6), folK (GH975_11035, A0A5Q2Q9T9)

Pathway: tetrahydrofolate biosynthesis (cofactor biosynthesis) in Litorivicinus lipolyticus.
